EMBL GEMs Novispirillum itersonii subsp itersonii ATCC 12639: Transport, extracellular
Organism: Novispirillum itersonii subsp itersonii ATCC 12639
18 reactions and 5 genes.
The model file names no subsystems; reactions are grouped by the subsystem or pathway that their identifiers have in BiGG, VMH, KEGG or MetaCyc, so a group may be only a fragment of its pathway.

reaction | equation | compartment | EC | gene rule | PMID
4 aminobutyrate reversible transport in via proton symport | 4-Aminobutanoate [extracellular space] + H+ [extracellular space] <-> 4-Aminobutanoate [cytosol] + H+ [cytosol] | several | - | - | -
Acetaldehyde reversible transport | Acetaldehyde [extracellular space] <-> Acetaldehyde [cytosol] | several | - | none (spontaneous) | -
L alanine reversible transport via proton symport | L-Alanine [extracellular space] + H+ [extracellular space] <-> L-Alanine [cytosol] + H+ [cytosol] | several | - | WP_019643493.1 | -
Aspartate transport via proton symport (2 H) | L-Aspartate [extracellular space] + 2 H+ [extracellular space] -> L-Aspartate [cytosol] + 2 H+ [cytosol] | several | - | WP_019644459.1 | -
Benzoate transport (diffusion) | Benzoate [extracellular space] <-> Benzoate [cytosol] | several | - | none (spontaneous) | -
CO2 transporter via diffusion | CO2 [extracellular space] <-> CO2 [cytosol] | several | - | none (spontaneous) | -
Fumarate transport via proton symport (2 H) | Fumarate [extracellular space] + 2 H+ [extracellular space] -> Fumarate [cytosol] + 2 H+ [cytosol] | several | - | WP_019644459.1 | -
H2O transport via diffusion | H2O [extracellular space] <-> H2O [cytosol] | several | - | none (spontaneous) | -
H2St | Hydrogen sulfide [extracellular space] <-> Hydrogen sulfide [cytosol] | several | - | none (spontaneous) | -
Potassium reversible transport  via proton symport | H+ [extracellular space] + Potassium [extracellular space] -> H+ [cytosol] + Potassium [cytosol] | several | - | WP_019643720.1 or WP_019645379.1 | -
Lactose transport via proton symport | H+ [extracellular space] + Lactose [extracellular space] <-> H+ [cytosol] + Lactose [cytosol] | several | - | - | -
Malate transport via proton symport (2 H) | 2 H+ [extracellular space] + L-Malate [extracellular space] -> 2 H+ [cytosol] + L-Malate [cytosol] | several | - | WP_019644459.1 | -
Ammonia reversible transport | Ammonium [extracellular space] <-> Ammonium [cytosol] | several | - | none (spontaneous) | -
NO transport (diffusion) | Nitric oxide [extracellular space] <-> Nitric oxide [cytosol] | several | - | - | -
O2 transport  diffusion | O2 [extracellular space] <-> O2 [cytosol] | several | - | none (spontaneous) | -
SO4t4 2 | 2 Sodium [extracellular space] + Sulfate [extracellular space] -> 2 Sodium [cytosol] + Sulfate [cytosol] | several | - | WP_019646114.1 | -
Succinate transport via proton symport (2 H) | 2 H+ [extracellular space] + Succinate [extracellular space] -> 2 H+ [cytosol] + Succinate [cytosol] | several | - | WP_019644459.1 | -
Urea transport via facilitate diffusion | Urea [extracellular space] <-> Urea [cytosol] | several | - | - | -

Genes: WP_019643493.1, WP_019644459.1, WP_019643720.1, WP_019645379.1, WP_019646114.1